XMP biosynthesis via de novo pathway in Oceanibaculum indicum P24

Class: Purine metabolism. Proteins placed by automatic annotation (unreviewed entries).

Sub-pathway: XMP from IMP
Step 1 of 1: IMP dehydrogenase (EC 1.1.1.205). Genes: guaB (P24_08926, K2K019)
  IMP + NAD(+) + H2O = XMP + NADH + H(+) [RHEA:11708]
